Organism: Dialister invisus DSM 15470
Category: Metabolite Pathway / Metabolic
Propagated by homology from SMP0000837

## Reactions among these elements
1. NADPH + L-Aspartate-semialdehyde + Hydrogen Ion => L-Homoserine + NADP; catalyst: Homoserine dehydrogenase
2. L-Aspartate-semialdehyde + Phosphate + NADP <= L-Aspartyl-4-phosphate + NADPH + Hydrogen Ion; catalyst: Aspartate-semialdehyde dehydrogenase
3. O-Phosphohomoserine + Water => Phosphate + L-Threonine; catalyst: threonine synthase

## Compounds and other labels in the diagram
a [protein]-(L-serine/L-threonine) ; a [protein]-(L-serine/L-threonine) phosphate; Acetyl-CoA; Aminomalonic acid; Calcium; Glycine; L-2-Amino-3-oxobutanoic acid; L-Aspartate-semialdehyde; L-Aspartic acid; L-Aspartyl-4-phosphate; L-Glutamic acid; L-Homoserine; L-Threonine; NADH; NAD  H+; NADP; NADPH; O-Phosphohomoserine; Oxalacetic acid; Oxoglutaric acid; Protein; Putrescine; Pyridoxal 5'-phosphate; Zinc (II) ion

## Description
The biosynthesis of threonine starts with oxalacetic acid interacting with an L-glutamic acid through an aspartate aminotransferase resulting in a oxoglutaric acid and an L-aspartic acid. The latter compound is then phosphorylated by an ATP driven Aspartate kinase resulting in an a release of an ADP and an L-aspartyl-4-phosphate. L-aspartyl-4-phosphate then interacts with a hydrogen ion through an NADPH driven aspartate semialdehyde dehydrogenase resulting in the release of a phosphate, an NADP and a L-aspartate-semialdehyde. The latter compound interacts with a hydrogen ion through a NADPH driven aspartate kinase / homoserine dehydrogenase resulting in the release of an NADP and a L-homoserine. L-homoserine is phosphorylated through an ATP driven homoserine kinase resulting in the release of an ADP, a hydrogen ion and a O-phosphohomoserine. O-phosphohomoserine then interacts with a water molecule and threonine synthase resulting in the release of a phosphate and an L-threonine.

Pathway: Threonine Biosynthesis (SMP0400138)